MapMan bin: Photosynthesis > photophosphorylation > photosystem II > photosynthetic acclimation
Species: Beta vulgaris
Database: MapMan bin assignment (PLAZA 5.0)
Identifier: 1.1.1.5
Parent bin: Photosynthesis > photophosphorylation > photosystem II
Child terms with annotated genes: Photosynthesis > photophosphorylation > photosystem II > photosynthetic acclimation > regulatory phosphorylation (4); Photosynthesis > photophosphorylation > photosystem II > photosynthetic acclimation > regulatory acetylation (1); Photosynthesis > photophosphorylation > photosystem II > photosynthetic acclimation > non-photochemical quenching (NPQ) (11); Photosynthesis > photophosphorylation > photosystem II > photosynthetic acclimation > thylakoid grana stacking (6); Photosynthesis > photophosphorylation > photosystem II > photosynthetic acclimation > acclimation factor activities (6)

Photosynthesis > photophosphorylation > photosystem II > photosynthetic acclimation > regulatory phosphorylation (4):
EL10Ac3g05256, EL10Ac6g14494, EL10Ac7g15911, EL10Ac7g17121

Photosynthesis > photophosphorylation > photosystem II > photosynthetic acclimation > regulatory acetylation (1):
EL10Ac7g17135

Photosynthesis > photophosphorylation > photosystem II > photosynthetic acclimation > non-photochemical quenching (NPQ) (11):
EL10Ac4g09265, EL10Ac5g12375, EL10Ac4g09803, EL10Ac4g09438, EL10Ac3g05861, EL10Ac1g01011, EL10As15g24128, EL10Ac4g10174, EL10Ac4g09472, EL10Ac4g09186, EL10Ac6g15742

Photosynthesis > photophosphorylation > photosystem II > photosynthetic acclimation > thylakoid grana stacking (6):
EL10Ac9g22033, EL10Ac1g00323, EL10Ac5g11145, EL10Ac5g10944, EL10Ac6g14789, EL10Ac1g00180

Photosynthesis > photophosphorylation > photosystem II > photosynthetic acclimation > acclimation factor activities (6):
EL10Ac6g14751, EL10Ac2g04605, EL10Ac2g03499, EL10Ac8g18859, EL10Ac9g22295, EL10Ac8g18684
